Chlorocyclohexane and chlorobenzene degradation - Mycolicibacterium thermoresistibile
KEGG pathway mthn00361
Organism: Mycolicibacterium thermoresistibile (Prokaryotes > Bacteria > Actinomycetota > Mycolicibacterium)
Derived from the reference map by orthology, which does not show that the pathway is active here.
Class: Metabolism > Xenobiotics biodegradation and metabolism

[Reactions]
1,3,4,6-Tetrachloro-1,4-cyclohexadiene => 2,4,5-Trichloro-2,5-cyclohexadiene-1-ol. 1,3,4,6-Tetrachloro-1,4-cyclohexadiene + H2O <=> 2,4,5-Trichloro-2,5-cyclohexadiene-1-ol + Hydrochloric acid (R05369, EC 3.8.1.5). Catalysed by haloalkane dehalogenase: dhaA_2 (4412656_02462).
2,4,5-Trichloro-2,5-cyclohexadiene-1-ol => 2,5-Dichloro-2,5-cyclohexadiene-1,4-diol. 2,4,5-Trichloro-2,5-cyclohexadiene-1-ol + H2O <=> 2,5-Dichloro-2,5-cyclohexadiene-1,4-diol + Hydrochloric acid (R05370, EC 3.8.1.5). Catalysed by haloalkane dehalogenase: dhaA_2.
2,4-Dichlorophenol => 3,5-Dichlorocatechol. 2,4-Dichlorophenol + Oxygen + NADPH + H+ <=> 3,5-Dichlorocatechol + NADP+ + H2O (R03997, EC 1.14.13.20). Catalysed by 2,4-dichlorophenol 6-monooxygenase: tfdB (4412656_01070).
4-Chlorophenol => 4-Chlorocatechol. 4-Chlorophenol + Oxygen + NADPH + H+ <=> 4-Chlorocatechol + NADP+ + H2O (R05441, EC 1.14.13.20). Catalysed by 2,4-dichlorophenol 6-monooxygenase: tfdB.
beta-1,2,3,4,5,6-Hexachlorocyclohexane => beta-2,3,4,5,6-Pentachlorocyclohexanol. beta-1,2,3,4,5,6-Hexachlorocyclohexane + H2O <=> beta-2,3,4,5,6-Pentachlorocyclohexanol + Hydrochloric acid (R07669, EC 3.8.1.5). Catalysed by haloalkane dehalogenase: dhaA_2.
beta-2,3,4,5,6-Pentachlorocyclohexanol => beta-2,3,5,6-Tetrachloro-1,4-cyclohexanediol. beta-2,3,4,5,6-Pentachlorocyclohexanol + H2O <=> beta-2,3,5,6-Tetrachloro-1,4-cyclohexanediol + Hydrochloric acid (R07670, EC 3.8.1.5). Catalysed by haloalkane dehalogenase: dhaA_2.
